Organism: Geopseudomonas guangdongensis. Proteins placed by automatic annotation (unreviewed entries).

Sub-pathway: 2-hydroxy-3-oxobutyl phosphate from D-ribulose 5-phosphate
Step 1 of 1: 3,4-dihydroxy-2-butanone-4-phosphate synthase (EC 4.1.99.12). Genes: ribB (SAMN05216580_1363, A0A1H2FRF1)
  D-ribulose 5-phosphate = (2S)-2-hydroxy-3-oxobutyl phosphate + formate + H(+) [RHEA:18457]

Sub-pathway: 5-amino-6-(D-ribitylamino)uracil from GTP
Step 1 of 4: GTP cyclohydrolase II (EC 3.5.4.25). Genes: ribA (SAMN05216580_1372, A0A1H2FT53)
  GTP + 4 H2O = 2,5-diamino-6-hydroxy-4-(5-phosphoribosylamino)-pyrimidine + formate + 2 phosphate + 3 H(+) [RHEA:23704]
Step 2 of 4: diaminohydroxyphosphoribosylaminopyrimidine deaminase (EC 3.5.4.26); 5-amino-6-(5-phosphoribosylamino)uracil reductase (EC 1.1.1.193). Genes: SAMN05216580_1361 (A0A1H2FRE1)
  2,5-diamino-6-hydroxy-4-(5-phosphoribosylamino)-pyrimidine + H2O + H(+) = 5-amino-6-(5-phospho-D-ribosylamino)uracil + NH4(+) [RHEA:21868]
  5-amino-6-(5-phospho-D-ribitylamino)uracil + NADP(+) = 5-amino-6-(5-phospho-D-ribosylamino)uracil + NADPH + H(+) [RHEA:17845]

Sub-pathway: riboflavin from 2-hydroxy-3-oxobutyl phosphate and 5-amino-6-(D-ribitylamino)uracil
Step 1 of 2: 6,7-dimethyl-8-ribityllumazine synthase (EC 2.5.1.78). Genes: ribH (SAMN05216580_1364, A0A1H2FRF7)
  (2S)-2-hydroxy-3-oxobutyl phosphate + 5-amino-6-(D-ribitylamino)uracil = 6,7-dimethyl-8-(1-D-ribityl)lumazine + phosphate + 2 H2O + H(+) [RHEA:26152]

Pathway: riboflavin biosynthesis (cofactor biosynthesis) in Geopseudomonas guangdongensis.
